Chloroalkane and chloroalkene degradation - Leuconostoc carnosum
KEGG pathway lcn00625
Organism: Leuconostoc carnosum (Prokaryotes > Bacteria > Bacilli > Leuconostoc)
The steps and any description are KEGG's general ones. This genome's genes are matched to them by orthology.
Class: Metabolism > Xenobiotics biodegradation and metabolism

[Reactions]
- trans-3-Chloro-2-propene-1-ol => trans-3-Chloroallyl aldehyde. trans-3-Chloro-2-propene-1-ol + NAD+ <=> trans-3-Chloroallyl aldehyde + NADH + H+ (R05233, EC 1.1.1.1). Catalysed by acetaldehyde dehydrogenase / alcohol dehydrogenase: C270_00220; alcohol dehydrogenase, propanol-preferring: C270_07225.
- cis-3-Chloro-2-propene-1-ol => cis-3-Chloroallyl aldehyde. cis-3-Chloro-2-propene-1-ol + NAD+ <=> cis-3-Chloroallyl aldehyde + NADH + H+ (R05234, EC 1.1.1.1). Catalysed by acetaldehyde dehydrogenase / alcohol dehydrogenase: C270_00220; alcohol dehydrogenase, propanol-preferring: C270_07225.
